Molybdopterin biosynthesis in Rosa chinensis

Class: Cofactor biosynthesis. Proteins placed by automatic annotation (unreviewed entries).

Member: molybdopterin synthase (EC 2.8.1.12). Genes: RchiOBHm_Chr2g0110001 (A0A2P6RPL8)
  2 [molybdopterin-synthase sulfur-carrier protein]-C-terminal-Gly-aminoethanethioate + cyclic pyranopterin phosphate + H2O = molybdopterin + 2 [molybdopterin-synthase sulfur-carrier protein]-C-terminal Gly-Gly + 2 H(+) [RHEA:26333]
Member: molybdopterin molybdotransferase (EC 2.10.1.1); molybdopterin adenylyltransferase (EC 2.7.7.75). Genes: RchiOBHm_Chr5g0048741 (A0A2P6QEQ0)
  adenylyl-molybdopterin + molybdate = Mo-molybdopterin + AMP + H(+) [RHEA:35047]
  molybdopterin + ATP + H(+) = adenylyl-molybdopterin + diphosphate [RHEA:31331]
Member: molybdopterin-synthase adenylyltransferase (EC 2.7.7.80); molybdopterin synthase sulfurtransferase (EC 2.8.1.11). Genes: MOCS3 (RchiOBHm_Chr5g0041141, A0A2P6QCQ0)
  [molybdopterin-synthase sulfur-carrier protein]-C-terminal Gly-Gly + ATP + H(+) = [molybdopterin-synthase sulfur-carrier protein]-C-terminal Gly-Gly-AMP + diphosphate [RHEA:43616]
  [molybdopterin-synthase sulfur-carrier protein]-C-terminal Gly-Gly-AMP + S-sulfanyl-L-cysteinyl-[cysteine desulfurase] + AH2 = [molybdopterin-synthase sulfur-carrier protein]-C-terminal-Gly-aminoethanethioate + L-cysteinyl-[cysteine desulfurase] + A + AMP + 2 H(+) [RHEA:48612]
Member: cyclic pyranopterin monophosphate synthase (EC 4.6.1.17). Genes: RchiOBHm_Chr1g0359831 (A0A2P6SIK8)
  (8S)-3',8-cyclo-7,8-dihydroguanosine 5'-triphosphate = cyclic pyranopterin phosphate + diphosphate [RHEA:49580]
Member: cyclic pyranopterin monophosphate synthase (EC 4.6.1.17); GTP 3',8-cyclase (EC 4.1.99.22). Genes: RchiOBHm_Chr1g0313251 (A0A2P6S6U5)
  (8S)-3',8-cyclo-7,8-dihydroguanosine 5'-triphosphate = cyclic pyranopterin phosphate + diphosphate [RHEA:49580]
  GTP + AH2 + S-adenosyl-L-methionine = (8S)-3',8-cyclo-7,8-dihydroguanosine 5'-triphosphate + 5'-deoxyadenosine + L-methionine + A + H(+) [RHEA:49576]
Other members. Genes: RchiOBHm_Chr6g0251131 (A0A2P6PKQ6)
